GMP biosynthesis in Duncaniella freteri

Class: Purine metabolism. Proteins placed by automatic annotation (unreviewed entries).

Sub-pathway: GMP from XMP (L-Gln route)
Step 1 of 1: GMP synthase (glutamine-hydrolyzing) (EC 6.3.5.2). Genes: guaA (EZ315_07370, A0A4Z0V5L7)
  XMP + L-glutamine + ATP + H2O = GMP + L-glutamate + AMP + diphosphate + 2 H(+) [RHEA:11680]
